Formaldehyde degradation in Cladophialophora immunda

Class: One-carbon metabolism. Proteins placed by automatic annotation (unreviewed entries).

Sub-pathway: formate from formaldehyde (glutathione route)
Step 1 of 3: S-(hydroxymethyl)glutathione synthase (EC 4.4.1.22). Genes: PV07_12107 (A0A0D1Z3F4)
  S-(hydroxymethyl)glutathione = glutathione + formaldehyde [RHEA:22488]
